Organism: Gossypium raimondii
Source: PlantGSEA

Genes (18):
Gorai.011G055400, Gorai.013G052100, Gorai.002G014400, Gorai.011G066500, Gorai.011G253200, Gorai.001G029800, Gorai.009G140500, Gorai.011G114800, Gorai.005G185300, Gorai.010G232500, Gorai.008G243400, Gorai.006G121600, Gorai.007G273700, Gorai.002G150000, Gorai.009G327100, Gorai.002G076600, Gorai.005G261300, Gorai.008G052000

Gene list: MIRBASE_MIR166
Predicted targets of miR166
